Folate biosynthesis in Criibacterium bergeronii
Subsystem of 1871336.13 (emmamglass/ProbioticsAndWomensHealth), a genome-scale metabolic model of Criibacterium bergeronii. It holds 6 reactions and 3 genes.
The model file names no subsystems; reactions are grouped by the subsystem or pathway that their identifiers have in BiGG, VMH, KEGG or MetaCyc, so a group may be only a fragment of its pathway.
The model names genes by KEGG entries, such as cef:CE1301. These are probably homologs, not this organism's own genes.

reaction | equation | compartment | EC | gene rule | PMID
rxn24829_c: Molybdenum Cofactor Biosynthesis Protein 1 | H2O + GTP => 8-amino-2,12,12-trihydroxy-4,4a,5a,6,9,10,11,11a,12,12a-decahydro-[1,3,2]dioxaphosphinino[4',5':5,6]pyrano[3,2-g]pteridine 2-oxide + PPi + H+ | cytosol | 4.1.99.18 | cef:CE1301 | -
rxn19488_c: 7,8-dihydrofolate synthetase | Dihydropteroate + ATP + L-Glutamate => Dihydrofolate + ADP + Phosphate + H+ | cytosol | 6.3.2.12, 6.3.2.17 | cpas:Clopa_3125 | -
rxn00302_c: Gtp 8,9-Hydrolase | H2O + GTP => Formamidopyrimidine nucleoside triphosphate + H+ | cytosol | 3.5.4.16 | fva:FV113G1_34140 | -
rxn03419_c: Formamidopyrimidine Nucleoside Triphosphate Amidohydrolase | H2O + Formamidopyrimidine nucleoside triphosphate <=> 2,5-Diaminopyrimidine nucleoside triphosphate + Formate + H+ | cytosol | 3.5.4.16 | fva:FV113G1_34140 | -
rxn03421_c: 2,5-Diaminopyrimidine Nucleoside Triphosphate Mutase | 2,5-Diaminopyrimidine nucleoside triphosphate <=> 2,5-Diamino-6-(5'-triphosphoryl-3',4'-trihydroxy-2'-oxopentyl)- amino-4-oxopyrimidine | cytosol | 3.5.4.16 | fva:FV113G1_34140 | -
rxn03174_c: 2-Amino-4-Hydroxy-6-(Erythro-1,2,3-Trihydroxypropyl) Dihydropteridine Triphosphate Hydrolase | 2,5-Diamino-6-(5'-triphosphoryl-3',4'-trihydroxy-2'-oxopentyl)- amino-4-oxopyrimidine => 7,8-Dihydroneopterin 3'-triphosphate + H2O | cytosol | 3.5.4.16 | fva:FV113G1_34140 | -

Genes: cef:CE1301, cpas:Clopa_3125, fva:FV113G1_34140